Carbamoyl phosphate degradation in Alkaliphilus oremlandii OhILAs

Class: Metabolic intermediate metabolism. Proteins placed by automatic annotation (unreviewed entries).

Sub-pathway: CO(2) and NH(3) from carbamoyl phosphate
Step 1 of 1: carbamate kinase (EC 2.7.2.2). Genes: Clos_2181 (A8MIT5)
  hydrogencarbonate + NH4(+) + ATP = carbamoyl phosphate + ADP + H2O + H(+) [RHEA:10152]
